# Nitrogen metabolism - Thermodesulfobium acidiphilum
KEGG pathway taci00910
Organism: Thermodesulfobium acidiphilum (Prokaryotes > Bacteria > Thermodesulfobiota > Thermodesulfobium)
Derived from the reference map by orthology, which does not show that the pathway is active here.
Only part of this genome's gene assignments is listed here.
Class: Metabolism > Energy metabolism

[Dissimilatory nitrate reduction, nitrate => ammonia (module M00530, partly present)]
1. Nitrate => Nitrite. Nitrite + Acceptor + H2O <=> Nitrate + Reduced acceptor (R00798, EC 1.7.99.-). Catalysed by nitrate reductase / nitrite oxidoreductase, alpha subunit: TDSAC_0082; nitrate reductase / nitrite oxidoreductase, beta subunit: TDSAC_0083; nitrate reductase gamma subunit: TDSAC_0086. Alternatively: Nitrate + Hydroquinone <=> Nitrite + Quinone + H2O (R09497, EC 1.7.5.1). Catalysed by nitrate reductase / nitrite oxidoreductase, alpha subunit: TDSAC_0082; nitrate reductase / nitrite oxidoreductase, beta subunit: TDSAC_0083; nitrate reductase gamma subunit: TDSAC_0086.
2. Nitrite => Ammonia. Reaction R00787 or R05712.

[Further reactions]
- Nitrogen => Ammonia. 16 ATP + Nitrogen + 8 Reduced ferredoxin + 8 H+ + 16 H2O <=> 16 Orthophosphate + 16 ADP + 8 Oxidized ferredoxin + 2 Ammonia + Hydrogen (R05185, EC 1.18.6.1). Catalysed by nitrogenase iron protein NifH: TDSAC_1033.
- Ammonia => L-Glutamine. ATP + L-Glutamate + Ammonia <=> ADP + Orthophosphate + L-Glutamine (R00253, EC 6.3.1.2). Catalysed by glutamine synthetase: TDSAC_1070.
- L-Glutamate <=> Ammonia. L-Glutamate + NAD+ + H2O <=> 2-Oxoglutarate + Ammonia + NADH + H+ (R00243, EC 1.4.1.2, 1.4.1.3). Catalysed by glutamate dehydrogenase (NAD(P)+): TDSAC_0829; glutamate dehydrogenase: TDSAC_1242.
- L-Glutamate <=> Ammonia. L-Glutamate + NADP+ + H2O <=> 2-Oxoglutarate + Ammonia + NADPH + H+ (R00248, EC 1.4.1.13, 1.4.1.3). Catalysed by glutamate dehydrogenase (NAD(P)+): TDSAC_0829; glutamate synthase (NADPH) large chain: TDSAC_0103; glutamate synthase (NADPH) small chain: TDSAC_0104.
- L-Glutamine => L-Glutamate. 2 L-Glutamate + NADP+ <=> L-Glutamine + 2-Oxoglutarate + NADPH + H+ (R00114, EC 1.4.1.13). Catalysed by glutamate synthase (NADPH) large chain: TDSAC_0103; glutamate synthase (NADPH) small chain: TDSAC_0104.
- Hydroxylamine => Ammonia. Ammonia + NAD+ + H2O <=> Hydroxylamine + NADH + H+ (R00143, EC 1.7.99.1). Catalysed by hydroxylamine reductase: TDSAC_1557.
- 2-Nitropropane => Nitrite. Ethylnitronate + Oxygen + Reduced FMN <=> Acetaldehyde + Nitrite + FMN + H2O (R00025, EC 1.13.12.16). Catalysed by nitronate monooxygenase: TDSAC_1407.

[Other genes on the map]
- TDSAC_0084: MFS transporter, NNP family, nitrate/nitrite transporter [K02575]
